Tryptophan metabolism - Laceyella sacchari
KEGG pathway lfb00380
Organism: Laceyella sacchari (Prokaryotes > Bacteria > Bacilli > Laceyella)
Genes are placed on KEGG's reference pathway by orthology. The organism may not use every step.
Class: Metabolism > Amino acid metabolism

Reactions
L-Tryptophan => L-Formylkynurenine. L-Tryptophan + Oxygen <=> L-Formylkynurenine (R00678, EC 1.13.11.11). Catalysed by tryptophan 2,3-dioxygenase: kynA (C1X05_04685).
L-Formylkynurenine => L-Kynurenine. L-Formylkynurenine + H2O <=> Formate + L-Kynurenine (R01959, EC 3.5.1.9). Catalysed by arylformamidase: C1X05_06365, kynB (C1X05_04695).
3-Hydroxy-L-kynurenine => 3-Hydroxyanthranilate. 3-Hydroxy-L-kynurenine + H2O <=> 3-Hydroxyanthranilate + L-Alanine (R02668, EC 3.7.1.3). Catalysed by kynureninase: kynU (C1X05_04690).
Indole-3-acetaldehyde => Indole-3-acetate. Indole-3-acetaldehyde + NAD+ + H2O <=> Indole-3-acetate + NADH + H+ (R02678, EC 1.2.1.3). Catalysed by aldehyde dehydrogenase (NAD+): C1X05_12675, C1X05_01075.
L-Formylkynurenine => Formylanthranilate. L-Formylkynurenine + H2O <=> Formylanthranilate + L-Alanine (R03936, EC 3.7.1.3). Catalysed by kynureninase: kynU.
Formylanthranilate => Anthranilate. Formylanthranilate + H2O <=> Formate + Anthranilate (R00988, EC 3.5.1.9). Catalysed by arylformamidase: C1X05_06365, kynB.
L-Kynurenine => Anthranilate. L-Kynurenine + H2O <=> Anthranilate + L-Alanine (R00987, EC 3.7.1.3). Catalysed by kynureninase: kynU.
3-Hydroxykynurenamine => 4,8-Dihydroxyquinoline. 3-Hydroxykynurenamine + Oxygen <=> 4,8-Dihydroxyquinoline + Ammonia + Hydrogen peroxide (R04907, EC 1.4.3.4). Catalysed by monoamine oxidase: C1X05_05025.
2-Oxoadipate => Glutaryl-CoA. 2-Oxoadipate + CoA + NAD+ <=> Glutaryl-CoA + CO2 + NADH + H+ (R01933, EC 1.2.1.-). Catalysed by dihydrolipoyl dehydrogenase: lpdA (C1X05_06725), lpdA (C1X05_13825).
Crotonoyl-CoA => (S)-3-Hydroxybutanoyl-CoA. (S)-3-Hydroxybutanoyl-CoA <=> Crotonoyl-CoA + H2O (R03026, EC 4.2.1.17). Catalysed by enoyl-CoA hydratase: C1X05_13660.
Acetoacetyl-CoA => Acetyl-CoA. 2 Acetyl-CoA <=> CoA + Acetoacetyl-CoA (R00238, EC 2.3.1.9). Catalysed by acetyl-CoA C-acetyltransferase: C1X05_16370.
5-Hydroxy-N-formylkynurenine => 5-Hydroxykynurenine. 5-Hydroxy-N-formylkynurenine + H2O <=> 5-Hydroxykynurenine + Formate (R04911, EC 3.5.1.9). Catalysed by arylformamidase: C1X05_06365, kynB.
5-Hydroxykynurenamine => 4,6-Dihydroxyquinoline. 5-Hydroxykynurenamine + H2O + Oxygen <=> 4,6-Dihydroxyquinoline + Ammonia + Hydrogen peroxide + H2O (R04908, EC 1.4.3.4). Catalysed by monoamine oxidase: C1X05_05025.
Serotonin => 5-Hydroxyindoleacetaldehyde. Serotonin + H2O + Oxygen <=> 5-Hydroxyindoleacetaldehyde + Ammonia + Hydrogen peroxide (R02908, EC 1.4.3.4). Catalysed by monoamine oxidase: C1X05_05025.
5-Hydroxyindoleacetaldehyde => 5-Hydroxyindoleacetate. 5-Hydroxyindoleacetaldehyde + NAD+ + H2O <=> 5-Hydroxyindoleacetate + H+ + NADH (R04903, EC 1.2.1.3). Catalysed by aldehyde dehydrogenase (NAD+): C1X05_12675, C1X05_01075.
Tryptamine => Indole-3-acetaldehyde. Tryptamine + H2O + Oxygen <=> Indole-3-acetaldehyde + Ammonia + Hydrogen peroxide (R02173, EC 1.4.3.4). Catalysed by monoamine oxidase: C1X05_05025.

Compounds on the reference map, across all species
Acetyl-CoA; L-Tryptophan; Anthranilate; 2-Oxoadipate; L-Kynurenine; Indolepyruvate; Acetoacetyl-CoA; Tryptamine; Indole; Glutaryl-CoA; 3-Hydroxyanthranilate; Indole-3-acetaldehyde; 5-Hydroxy-L-tryptophan; Serotonin; Crotonoyl-CoA; Indole-3-acetate; Indole-3-ethanol; N-Acetylserotonin; 7,8-Dihydroxykynurenate; (S)-3-Hydroxybutanoyl-CoA; 7,8-Dihydro-7,8-dihydroxykynurenate; 4-(2-Aminophenyl)-2,4-dioxobutanoate; Melatonin; 4-Hydroxy-2-quinolinecarboxylic acid; 2-Aminophenol; 2-Aminophenoxazin-3-one; N-Acetylisatin; 2-Aminomuconate; N-Acetylindoxyl; Xanthurenic acid; (Indol-3-yl)acetamide; L-Formylkynurenine; 2,3-Dihydroxyindole; Indole-3-acetaldehyde oxime; 3-Indoleacetonitrile; 3-Hydroxy-L-kynurenine; (Indol-3-yl)glycolaldehyde; gamma-Oxalocrotonate; 2-Formylaminobenzaldehyde; Quinolinate; 2-Aminomuconate semialdehyde; 2-Amino-3-carboxymuconate semialdehyde; 5-Hydroxyindoleacetaldehyde; 5-Hydroxyindoleacetate; 3-Hydroxykynurenamine; 4,8-Dihydroxyquinoline; 5-Hydroxykynurenamine; 4,6-Dihydroxyquinoline; Cinnavalininate; 5-(3'-Carboxy-3'-oxopropenyl)-4,6-dihydroxypicolinate; Formyl-N-acetyl-5-methoxykynurenamine; 6-Hydroxymelatonin; 3-Methylindolepyruvate; 4-(2-Amino-3-hydroxyphenyl)-2,4-dioxobutanoate; 5-Hydroxyindolepyruvate; Formyl-5-hydroxykynurenamine; 5-Hydroxy-N-formylkynurenine; 5-Hydroxykynurenine; 4-(2-Amino-5-hydroxyphenyl)-2,4-dioxobutanoate; Formylanthranilate; 5-(2'-Formylethyl)-4,6-dihydroxypicolinate; 5-(2'-Carboxyethyl)-4,6-dihydroxypicolinate; 5-(3'-Carboxy-3'-oxopropyl)-4,6-dihydroxypicolinate; Indoxyl; 5-Methoxytryptamine; 5-Methoxyindoleacetate; 6-Hydroxykynurenate; 8-Methoxykynurenate; 3-Methoxyanthranilate; 5-Hydroxyindoleacetylglycine; 3-Methyldioxyindole; 2-Formaminobenzoylacetate; Glucobrassicin; N-Methylserotonin; N-Methyltryptamine; Skatole; Picolinic acid; Indolylmethylthiohydroximate; Indolylmethyl-desulfoglucosinolate; S-(Indolylmethylthiohydroximoyl)-L-cysteine; N-Hydroxyl-tryptamine; (R)-(Indol-3-yl)lactate; 2-Oxoindole-3-acetate

Related pathways
Glycolysis / Gluconeogenesis; Benzoate degradation; Phenylalanine, tyrosine and tryptophan biosynthesis; Aminobenzoate degradation; Nicotinate and nicotinamide metabolism
